7,8-dihydroneopterin triphosphate biosynthesis in Bicyclus anynana

Class: Cofactor biosynthesis. Proteins placed by automatic annotation (unreviewed entries).

Sub-pathway: 7,8-dihydroneopterin triphosphate from GTP
Step 1 of 1: GTP cyclohydrolase I (EC 3.5.4.16). Genes: LOC112056403 (A0A6J1P4G5)
  GTP + H2O = 7,8-dihydroneopterin 3'-triphosphate + formate + H(+) [RHEA:17473]
